Organism: Thioflavicoccus mobilis 8321, genome GCF_000327045.1 (Gammaproteobacteria); 10 of 11 orthologous groups of one pathway present.

- IlvA, Threonine deaminase (COG1171; EC 4.3.1.19): THIMO_RS05685 (WP_015280131.1, 513 aa)
  L-threonine = 2-oxobutanoate + NH4(+)
- IlvB, Acetolactate synthase large subunit (COG0028; EC 2.2.1.6): THIMO_RS01830 (WP_015279394.1, 572 aa), THIMO_RS17160 (WP_015282395.1, 577 aa)
  2 pyruvate + H(+) = (2S)-2-acetolactate + CO2
- IlvH, Acetolactate synthase small subunit (COG0440; EC 2.2.1.6): THIMO_RS01835 (WP_015279395.1, 163 aa)
  2 pyruvate + H(+) = (2S)-2-acetolactate + CO2
- IlvC, Ketol-acid reductoisomerase (COG0059; EC 1.1.1.86): THIMO_RS01840 (WP_172637481.1, 338 aa)
  (1) (2R)-2,3-dihydroxy-3-methylbutanoate + NADP(+) = (2S)-2-acetolactate + NADPH + H(+). (2) (2R,3R)-2,3-dihydroxy-3-methylpentanoate + NADP(+) = (S)-2-ethyl-2-hydroxy-3-oxobutanoate + NADPH + H(+)
- IlvD, Dihydroxyacid dehydratase (COG0129; EC 4.2.1.9): THIMO_RS11335 (WP_015281240.1, 614 aa)
  (2R)-2,3-dihydroxy-3-methylbutanoate = 3-methyl-2-oxobutanoate + H2O
- LeuA, Isopropylmalate synthase (COG0119; EC 2.3.3.13): THIMO_RS03400 (WP_015279696.1, 556 aa), THIMO_RS05845 (WP_015280165.1, 327 aa), THIMO_RS06210 (WP_015280238.1, 522 aa), THIMO_RS15380 (WP_015282040.1, 391 aa), THIMO_RS16005 (WP_015282160.1, 516 aa)
  3-methyl-2-oxobutanoate + acetyl-CoA + H2O = (2S)-2-isopropylmalate + CoA + H(+)
- LeuC, 3-isopropylmalate dehydratase large subunit (COG0065; EC 4.2.1.33): THIMO_RS12700 (WP_015281508.1, 467 aa)
  (2R,3S)-3-isopropylmalate = (2S)-2-isopropylmalate
- LeuD, 3-isopropylmalate dehydratase small subunit (COG0066; EC 4.2.1.33): THIMO_RS12695 (WP_015281507.1, 212 aa)
  (2R,3S)-3-isopropylmalate = (2S)-2-isopropylmalate
- IlvE, Branched-chain amino acid aminotransferase (COG0115; EC 2.6.1.42): THIMO_RS08125 (WP_015280621.1, 306 aa), THIMO_RS11365 (WP_015281246.1, 291 aa)
  L-leucine + 2-oxoglutarate = 4-methyl-2-oxopentanoate + L-glutamate
- AspB, Alanine aminotransferase (COG0436; EC 2.6.1.2): THIMO_RS05225 (WP_015280045.1, 400 aa), THIMO_RS05770 (WP_015280149.1, 398 aa), THIMO_RS08690 (WP_015280728.1, 394 aa)
  L-alanine + 2-oxoglutarate = pyruvate + L-glutamate
Not found in this genome: TyrB (COG1448)

Pathway or system: Isoleucine, leucine, valine biosynthesis.
